Cholesterol metabolism in Strongylocentrotus purpuratus

Class: Steroid metabolism. Proteins placed by automatic annotation (unreviewed entries).

Member: adrenodoxin-NADP(+) reductase (EC 1.18.1.6). Genes: LOC115926669 (A0A7M7P7Q2), LOC585224 (A0A7M7RD01)
  2 reduced [adrenodoxin] + NADP(+) + H(+) = 2 oxidized [adrenodoxin] + NADPH [RHEA:42312]
